One subsystem of EMBL GEMs Perlucidibaca piscinae DSM 21586, a genome-scale metabolic model of Perlucidibaca piscinae DSM 21586: 44 reactions and 28 genes.
The model file names no subsystems; reactions are grouped by the subsystem or pathway that their identifiers have in BiGG, VMH, KEGG or MetaCyc, so a group may be only a fragment of its pathway.

1. Acyl-CoA dehydrogenase (butanoyl-CoA), EC 1.3.99.3
   Butanoyl-CoA + FAD <-> Crotonoyl-CoA + FADH2  (cytosol)
   Genes: WP_022956315.1 or WP_022956393.1 or WP_022956394.1 or WP_022956752.1 or WP_022956892.1

2. 3-hydroxyacyl-CoA dehydratase (3-hydroxybutanoyl-CoA), EC 4.2.1.55
   (S)-3-Hydroxybutanoyl-CoA <-> Crotonoyl-CoA + H2O  (cytosol)
   Genes: WP_022954879.1 or WP_022955489.1 or WP_022956235.1 or WP_084683042.1

3. Acyl-CoA dehydrogenase (hexanoyl-CoA), EC 1.3.99.3
   FAD + Hexanoyl-CoA (n-C6:0CoA) <-> FADH2 + Trans-Hex-2-enoyl-CoA  (cytosol)
   Genes: WP_022956315.1 or WP_022956393.1 or WP_022956394.1 or WP_022956752.1 or WP_022956892.1

4. 3-hydroxyacyl-CoA dehydratase (3-hydroxyhexanoyl-CoA), EC 4.2.1.74
   (S)-3-Hydroxyhexanoyl-CoA <-> H2O + Trans-Hex-2-enoyl-CoA  (cytosol)
   Genes: WP_022954879.1 or WP_022955489.1 or WP_022956235.1 or WP_084683042.1

5. Acyl-CoA dehydrogenase (octanoyl-CoA), EC 1.3.99.3
   FAD + Octanoyl-CoA (n-C8:0CoA) <-> FADH2 + Trans-Oct-2-enoyl-CoA  (cytosol)
   Genes: WP_022956315.1 or WP_022956393.1 or WP_022956394.1 or WP_022956752.1 or WP_022956892.1

6. 3-hydroxyacyl-CoA dehydratase (3-hydroxyoctanoyl-CoA), EC 4.2.1.74
   (S)-3-Hydroxyoctanoyl-CoA <-> H2O + Trans-Oct-2-enoyl-CoA  (cytosol)
   Genes: WP_022954879.1 or WP_022955489.1 or WP_022956235.1 or WP_084683042.1

7. Acyl-CoA dehydrogenase (dodecanoyl-CoA), EC 1.3.99.3
   Dodecanoyl-CoA (n-C12:0CoA) + FAD -> Trans-Dodec-2-enoyl-CoA + FADH2  (cytosol)
   Genes: WP_022956315.1 or WP_022956393.1 or WP_022956394.1 or WP_022956752.1 or WP_022956892.1

8. 3-hydroxyacyl-CoA dehydratase (3-hydroxydodecanoyl-CoA), EC 4.2.1.74
   (S)-3-Hydroxydodecanoyl-CoA <-> Trans-Dodec-2-enoyl-CoA + H2O  (cytosol)
   Genes: WP_022954879.1 or WP_022955489.1 or WP_022956235.1 or WP_084683042.1

9. Acyl-CoA dehydrogenase (tetradecanoyl-CoA), EC 1.3.99.3
   FAD + Tetradecanoyl-CoA (n-C14:0CoA) <-> FADH2 + Trans-Tetradec-2-enoyl-CoA  (cytosol)
   Genes: WP_022956315.1 or WP_022956393.1 or WP_022956394.1 or WP_022956752.1 or WP_022956892.1

10. 3-cis-2-trans-enoyl-CoA isomerase, EC 5.3.3.8
   Tetradecenoyl-CoA (n-C14:1CoA) <-> Trans-Tetradec-2-enoyl-CoA  (cytosol)
   Genes: WP_022954879.1 or WP_022955489.1 or WP_022955792.1

11. 3-hydroxyacyl-CoA dehydratase (3-hydroxytetradecanoyl-CoA), EC 4.2.1.74
   (S)-3-Hydroxytetradecanoyl-CoA <-> H2O + Trans-Tetradec-2-enoyl-CoA  (cytosol)
   Genes: WP_022954879.1 or WP_022955489.1 or WP_022956235.1 or WP_084683042.1

12. Acyl-CoA dehydrogenase (octadecanoyl-CoA)
   FAD + Stearoyl-CoA (n-C18:0CoA) <-> FADH2 + Trans-Octadec-2-enoyl-CoA  (cytosol)
   Genes: WP_022956315.1 or WP_022956393.1 or WP_022956394.1 or WP_022956752.1 or WP_022956892.1

13. 3-cis-2-trans-enoyl-CoA isomerase, EC 5.3.3.8
   Octadecenoyl-CoA (n-C18:1CoA) <-> Trans-Octadec-2-enoyl-CoA  (cytosol)
   Genes: WP_022954879.1 or WP_022955489.1 or WP_022955792.1

14. 3-hydroxyacyl-CoA dehydratase (3-hydroxyoctadecanoyl-CoA), EC 4.2.1.134
   (S)-3-Hydroxyoctadecanoyl-CoA <-> H2O + Trans-Octadec-2-enoyl-CoA  (cytosol)
   Genes: WP_022954879.1 or WP_022955489.1

15. 3-cis-2-trans-enoyl-CoA isomerase, EC 5.3.3.8
   Hexadecenoyl-CoA (n-C16:1CoA) <-> Trans-Hexadec-2-enoyl-CoA  (cytosol)
   Genes: WP_022954879.1 or WP_022955489.1 or WP_022955792.1

16. Acyl-CoA dehydrogenase (hexadecanoyl-CoA), EC 1.3.99.3
   FAD + Palmitoyl-CoA (n-C16:0CoA) <-> FADH2 + Trans-Hexadec-2-enoyl-CoA  (cytosol)
   Genes: WP_022956315.1 or WP_022956393.1 or WP_022956394.1 or WP_022956752.1 or WP_022956892.1

17. 3-hydroxyacyl-CoA dehydratase (3-hydroxyhexadecanoyl-CoA), EC 4.2.1.74
   (S)-3-Hydroxyhexadecanoyl-CoA <-> H2O + Trans-Hexadec-2-enoyl-CoA  (cytosol)
   Genes: WP_022954879.1 or WP_022955489.1 or WP_022956235.1 or WP_084683042.1

18. 3-hydroxyacyl-CoA dehydratase (3-hydroxydecanoyl-CoA), EC 4.2.1.74
   (S)-3-Hydroxydecanoyl-CoA <-> Trans-Dec-2-enoyl-CoA + H2O  (cytosol)
   Genes: WP_022954879.1 or WP_022955489.1 or WP_022956235.1 or WP_084683042.1

19. Acyl-CoA dehydrogenase (decanoyl-CoA), EC 1.3.99.3
   Decanoyl-CoA (n-C10:0CoA) + FAD <-> Trans-Dec-2-enoyl-CoA + FADH2  (cytosol)
   Genes: WP_022956315.1 or WP_022956393.1 or WP_022956394.1 or WP_022956752.1 or WP_022956892.1

20. 3-hydroxyacyl-CoA dehydrogenase (acetoacetyl-CoA), EC 1.1.1.35
   (S)-3-Hydroxybutanoyl-CoA + NAD+ -> Acetoacetyl-CoA + H+ + NADH  (cytosol)
   Genes: WP_022955792.1 or WP_022956235.1 or WP_022956287.1

21. Acetyl-CoA C-acetyltransferase, EC 2.3.1.9
   2 Acetyl-CoA <-> Acetoacetyl-CoA + CoA  (cytosol)
   Genes: WP_022956234.1 or WP_022956487.1 or WP_022956600.1

22. 3-ketoacyl-CoA thiolase, EC 2.3.1.9
   Acetoacetyl-CoA + CoA -> 2 Acetyl-CoA  (cytosol)
   Genes: WP_022956234.1 or WP_022956271.1 or WP_022956600.1

23. Acetyl-CoA C-acyltransferase (butanoyl-CoA) (r), EC 2.3.1.9
   Acetyl-CoA + Butanoyl-CoA <-> 3-Oxohexanoyl-CoA + CoA  (cytosol)
   Genes: WP_022956234.1 or WP_022956487.1 or WP_022956600.1

24. Acetyl-CoA C-acyltransferase (hexanoyl-CoA) (r), EC 2.3.1.9
   Acetyl-CoA + Hexanoyl-CoA (n-C6:0CoA) <-> 3-Oxooctanoyl-CoA + CoA  (cytosol)
   Genes: WP_022956234.1 or WP_022956487.1 or WP_022956600.1

25. 3-hydroxyacyl-CoA dehydrogenase (3-oxooctanoyl-CoA), EC 1.1.1.35
   3-Oxooctanoyl-CoA + H+ + NADH <-> (S)-3-Hydroxyoctanoyl-CoA + NAD+  (cytosol)

26. 3-hydroxyacyl-CoA dehydrogenase (3-oxooctanoyl-CoA), EC 1.1.1.35
   (S)-3-Hydroxyoctanoyl-CoA + NAD+ -> 3-Oxooctanoyl-CoA + H+ + NADH  (cytosol)
   Genes: WP_022955792.1 or WP_022956235.1 or WP_022956287.1

27. Acetyl-CoA C-acyltransferase (octanoyl-CoA) (r), EC 2.3.1.9
   Acetyl-CoA + Octanoyl-CoA (n-C8:0CoA) <-> 3-Oxodecanoyl-CoA + CoA  (cytosol)
   Genes: WP_022956234.1 or WP_022956487.1 or WP_022956600.1

28. Acetyl-CoA C-acyltransferase (dodecanoyl-CoA) (r), EC 2.3.1.9
   Acetyl-CoA + Dodecanoyl-CoA (n-C12:0CoA) <-> 3-Oxotetradecanoyl-CoA + CoA  (cytosol)
   Genes: WP_022956234.1 or WP_022956487.1 or WP_022956600.1

29. Acetyl-CoA C-acyltransferase (tetradecanoyl-CoA) (r), EC 2.3.1.9
   Acetyl-CoA + Tetradecanoyl-CoA (n-C14:0CoA) <-> 3-Oxohexadecanoyl-CoA + CoA  (cytosol)
   Genes: WP_022956234.1 or WP_022956487.1 or WP_022956600.1

30. Acetyl-CoA acyltransferase (hexadecanoyl-CoA), (r)
   3-Oxooctadecanoyl-CoA + CoA <-> Acetyl-CoA + Palmitoyl-CoA (n-C16:0CoA)  (cytosol)
   Genes: WP_022956234.1 or WP_022956487.1 or WP_022956600.1

31. Acetyl-CoA carboxylase, EC 6.4.1.2
   Acetyl-CoA + ATP + Bicarbonate -> ADP + H+ + Malonyl-CoA + Phosphate  (cytosol)
   Genes: WP_022956104.1 and WP_022956531.1 and WP_022956904.1 and WP_022956905.1

32. Malonyl-CoA-ACP transacylase, EC 2.3.1.86
   Acyl carrier protein + Malonyl-CoA <-> CoA + Malonyl-[acyl-carrier protein]  (cytosol)
   Genes: WP_022956363.1 or (WP_022956363.1 and WP_022956365.1)

33. Beta-ketoacyl-ACP synthase, EC 2.3.1.86
   Acetyl-ACP + H+ + Malonyl-[acyl-carrier protein] -> Acyl carrier protein + Acetoacetyl-ACP + CO2  (cytosol)
   Genes: WP_022955570.1 or WP_022955573.1 or WP_022956122.1 or WP_022956366.1 or WP_022956536.1 or WP_026913344.1

34. Acetyl-CoA ACP transacylase, EC 2.3.1.86
   Acyl carrier protein + Acetyl-CoA <-> Acetyl-ACP + CoA  (cytosol)
   Genes: WP_022955570.1 or WP_022955573.1 or WP_022956122.1 or WP_022956536.1 or WP_026913344.1 or (WP_022956122.1 and WP_022956365.1)

35. Beta-ketoacyl-ACP synthase (2), EC 2.3.1.180
   Acetyl-CoA + H+ + Malonyl-[acyl-carrier protein] -> Acetoacetyl-ACP + CO2 + CoA  (cytosol)
   Genes: WP_022955570.1 or WP_022955573.1 or WP_022956122.1 or WP_026913344.1

36. 3-hydroxy-myristoyl-ACP synthesis
   Dodecanoyl-ACP (n-C12:0ACP) + 2 H+ + Malonyl-[acyl-carrier protein] + NADPH -> (R)-3-Hydroxytetradecanoyl-[acyl-carrier protein] + Acyl carrier protein + CO2 + NADP+  (cytosol)
   Genes: (WP_022955570.1 and WP_022956558.1) or (WP_022956366.1 and WP_022956558.1)

37. Malonyl-ACP decarboxylase, EC 4.1.1.87
   H+ + Malonyl-[acyl-carrier protein] -> Acetyl-ACP + CO2  (cytosol)
   Genes: WP_022955570.1 or WP_022955573.1 or WP_022956122.1 or WP_022956536.1 or WP_026913344.1

38. 3-hydroxyacyl-CoA dehydrogenase (3-oxohexanoyl-CoA), EC 1.1.1.35
   (S)-3-Hydroxyhexanoyl-CoA + NAD+ -> 3-Oxohexanoyl-CoA + H+ + NADH  (cytosol)
   Genes: WP_022955792.1 or WP_022956235.1 or WP_022956287.1

39. 3-hydroxyacyl-CoA dehydrogenase (3-oxodecanoyl-CoA), EC 1.1.1.35
   (S)-3-Hydroxydecanoyl-CoA + NAD+ -> 3-Oxodecanoyl-CoA + H+ + NADH  (cytosol)
   Genes: WP_022955792.1 or WP_022956235.1 or WP_022956287.1

40. 3-hydroxyacyl-CoA dehydrogenase (3-oxododecanoyl-CoA), EC 1.1.1.35
   (S)-3-Hydroxydodecanoyl-CoA + NAD+ -> 3-Oxododecanoyl-CoA + H+ + NADH  (cytosol)
   Genes: WP_022955792.1 or WP_022956235.1 or WP_022956287.1

41. Acetyl-CoA C-acyltransferase (decanoyl-CoA) (r), EC 2.3.1.9
   3-Oxododecanoyl-CoA + CoA -> Acetyl-CoA + Decanoyl-CoA (n-C10:0CoA)  (cytosol)
   Genes: WP_022956234.1 or WP_022956487.1 or WP_022956600.1

42. 3-hydroxyacyl-CoA dehydrogenase (3-oxotetradecanoyl-CoA), EC 1.1.1.35
   (S)-3-Hydroxytetradecanoyl-CoA + NAD+ -> 3-Oxotetradecanoyl-CoA + H+ + NADH  (cytosol)
   Genes: WP_022955792.1 or WP_022956235.1 or WP_022956287.1

43. 3-hydroxyacyl-CoA dehydrogenase (3-oxohexadecanoyl-CoA), EC 1.1.1.35
   (S)-3-Hydroxyhexadecanoyl-CoA + NAD+ -> 3-Oxohexadecanoyl-CoA + H+ + NADH  (cytosol)
   Genes: WP_022955792.1 or WP_022956235.1 or WP_022956287.1

44. 3-hydroxyacyl-CoA dehydrogenase (3-oxooctadecanoyl-CoA), EC 1.1.1.35
   (S)-3-Hydroxyoctadecanoyl-CoA + NAD+ -> 3-Oxooctadecanoyl-CoA + H+ + NADH  (cytosol)
   Genes: WP_022955792.1

Genes: WP_022956234.1, WP_022956487.1, WP_022956600.1, WP_022956104.1, WP_022956531.1, WP_022956904.1, WP_022956905.1, WP_022956315.1, WP_022956393.1, WP_022956394.1, WP_022956752.1, WP_022956892.1, WP_022955570.1, WP_022955573.1, WP_022956122.1, WP_022956536.1, WP_026913344.1, WP_022956365.1, WP_022954879.1, WP_022955489.1, WP_022955792.1, WP_022956235.1, WP_084683042.1, WP_022956287.1, WP_022956366.1, WP_022956558.1, WP_022956271.1, WP_022956363.1

Subsystem: Membrane Lipid Metabolism